Pathway: One carbon pool by folate - Parazoarcus communis
KEGG pathway acom00670
Organism: Parazoarcus communis (Prokaryotes > Bacteria > Betaproteobacteria > Parazoarcus)
Projected from a reference pathway through KEGG orthologs, so not all of it need apply to this organism.
Class: Metabolism > Metabolism of cofactors and vitamins

C1-unit interconversion, prokaryotes (module M00140, partly present):
1) Tetrahydrofolate <=> 5,10-Methylenetetrahydrofolate. 5,10-Methylenetetrahydrofolate + Glycine + H2O <=> Tetrahydrofolate + L-Serine (R00945, EC 2.1.2.1). Catalysed by glycine hydroxymethyltransferase: glyA (CEW83_20785).
2) 5,10-Methylenetetrahydrofolate <=> 5,10-Methenyltetrahydrofolate. 5,10-Methylenetetrahydrofolate + NADP+ <=> 5,10-Methenyltetrahydrofolate + NADPH (R01220, EC 1.5.1.5). Catalysed by methylenetetrahydrofolate dehydrogenase (NADP+) / methenyltetrahydrofolate cyclohydrolase: CEW83_07725, CEW83_16675, CEW83_16745.
3) 5,10-Methenyltetrahydrofolate <=> 10-Formyltetrahydrofolate. 5,10-Methenyltetrahydrofolate + H2O <=> 10-Formyltetrahydrofolate + H+ (R01655, EC 3.5.4.9). Catalysed by methylenetetrahydrofolate dehydrogenase (NADP+) / methenyltetrahydrofolate cyclohydrolase: CEW83_07725, CEW83_16675, CEW83_16745.
4) 10-Formyltetrahydrofolate <=> Tetrahydrofolate. Reaction R00943. No gene is listed for this step.

Methionine degradation (module M00035, partly present):
1) L-Methionine => S-Adenosyl-L-methionine. Orthophosphate + Diphosphate + S-Adenosyl-L-methionine <=> ATP + L-Methionine + H2O (R00177, EC 2.5.1.6). Catalysed by S-adenosylmethionine synthetase: CEW83_19735.
2) S-Adenosyl-L-methionine => S-Adenosyl-L-homocysteine. S-Adenosyl-L-methionine + DNA cytosine <=> S-Adenosyl-L-homocysteine + 5-Methylcytosine in DNA (R04858, EC 2.1.1.37). Catalysed by DNA (cytosine-5)-methyltransferase 1: CEW83_14120.
3) S-Adenosyl-L-homocysteine => L-Homocysteine. S-Adenosyl-L-homocysteine + H2O <=> Adenosine + L-Homocysteine (R00192, EC 3.13.2.1). Catalysed by adenosylhomocysteinase: CEW83_19725.
4) L-Serine + L-Homocysteine => L-Cystathionine. Reaction R01290. No gene is listed for this step.

Further reactions:
* 5-Methyltetrahydrofolate <=> Tetrahydrofolate. 5-Methyltetrahydrofolate + L-Homocysteine <=> Tetrahydrofolate + L-Methionine (R00946, EC 2.1.1.13). Catalysed by 5-methyltetrahydrofolate--homocysteine methyltransferase: CEW83_17325.
* Tetrahydrofolate <=> 5,10-Methylenetetrahydrofolate. [Protein]-S8-aminomethyldihydrolipoyllysine + Tetrahydrofolate <=> Dihydrolipoylprotein + 5,10-Methylenetetrahydrofolate + Ammonia (R04125, EC 2.1.2.10). Catalysed by glycine cleavage system T protein (aminomethyltransferase): gcvT (CEW83_05190).
* 5,10-Methylenetetrahydrofolate <=> Dihydrofolate. dUMP + 5,10-Methylenetetrahydrofolate <=> Dihydrofolate + dTMP (R02101, EC 2.1.1.45). Catalysed by thymidylate synthase: CEW83_19490.
* Dihydrofolate <=> Tetrahydrofolate. Tetrahydrofolate + NAD+ <=> Dihydrofolate + NADH + H+ (R00936, EC 1.5.1.3). Catalysed by dihydrofolate reductase: CEW83_19485.
* Dihydrofolate <=> Tetrahydrofolate. Tetrahydrofolate + NADP+ <=> Dihydrofolate + NADPH + H+ (R00939, EC 1.5.1.3). Catalysed by dihydrofolate reductase: CEW83_19485.
* 5,10-Methylenetetrahydrofolate => 5-Methyltetrahydrofolate. 5-Methyltetrahydrofolate + NAD+ <=> 5,10-Methylenetetrahydrofolate + NADH + H+ (R07168, EC 1.5.1.54). Catalysed by methylenetetrahydrofolate reductase (NADH): metF (CEW83_19705).
* 5,10-Methenyltetrahydrofolate => Folinic acid. Folinic acid <=> 5,10-Methenyltetrahydrofolate + H2O (R02300, EC 2.1.2.10). Catalysed by glycine cleavage system T protein (aminomethyltransferase): gcvT.
* 5,10-Methenyltetrahydrofolate => Tetrahydrofolate. 5'-Phosphoribosylglycinamide + 5,10-Methenyltetrahydrofolate + H2O <=> 5'-Phosphoribosyl-N-formylglycinamide + Tetrahydrofolate (R04326, EC 2.1.2.2). Catalysed by phosphoribosylglycinamide formyltransferase 1: CEW83_08905.
* 10-Formyltetrahydrofolate => Tetrahydrofolate. 10-Formyltetrahydrofolate + H2O <=> Formate + Tetrahydrofolate (R00944, EC 3.5.1.10). Catalysed by formyltetrahydrofolate deformylase: purU (CEW83_16630), purU (CEW83_16740), purU (CEW83_17165).
* 10-Formyltetrahydrofolate <=> Tetrahydrofolate. 10-Formyltetrahydrofolate + 5'-Phosphoribosylglycinamide <=> Tetrahydrofolate + 5'-Phosphoribosyl-N-formylglycinamide (R04325, EC 2.1.2.2). Catalysed by phosphoribosylglycinamide formyltransferase 1: CEW83_08905.
* 10-Formyltetrahydrofolate <=> Tetrahydrofolate. 10-Formyltetrahydrofolate + 1-(5'-Phosphoribosyl)-5-amino-4-imidazolecarboxamide <=> Tetrahydrofolate + 1-(5'-Phosphoribosyl)-5-formamido-4-imidazolecarboxamide (R04560, EC 2.1.2.3). Catalysed by phosphoribosylaminoimidazolecarboxamide formyltransferase / IMP cyclohydrolase: CEW83_20360.
* Folate => Tetrahydrofolate. Tetrahydrofolate + 2 NAD+ <=> Folate + 2 NADH + 2 H+ (R00937, EC 1.5.1.3). Catalysed by dihydrofolate reductase: CEW83_19485.
* Folate => Tetrahydrofolate. Tetrahydrofolate + 2 NADP+ <=> Folate + 2 NADPH + 2 H+ (R00940, EC 1.5.1.3). Catalysed by dihydrofolate reductase: CEW83_19485.
* Folate <=> Dihydrofolate. Dihydrofolate + NAD+ <=> Folate + NADH + H+ (R02235, EC 1.5.1.3). Catalysed by dihydrofolate reductase: CEW83_19485.
* Folate <=> Dihydrofolate. Dihydrofolate + NADP+ <=> Folate + NADPH + H+ (R02236, EC 1.5.1.3). Catalysed by dihydrofolate reductase: CEW83_19485.

Other genes on the map:
* gcvP (CEW83_05200): glycine dehydrogenase (aminomethyl-transferring) [K00281; EC 1.4.4.2]
* lpdA (CEW83_01400): dihydrolipoyl dehydrogenase [K00382; EC 1.8.1.4]
* lpdA (CEW83_01820): dihydrolipoyl dehydrogenase [K00382; EC 1.8.1.4]
* lpdA (CEW83_07760): dihydrolipoyl dehydrogenase [K00382; EC 1.8.1.4]
* gcvH (CEW83_05195): glycine cleavage system protein H [K02437]

Compounds on the reference map, across all species:
ATP; S-Adenosyl-L-methionine; S-Adenosyl-L-homocysteine; Glycine; L-Serine; L-Methionine; L-Cysteine; Tetrahydrofolate; Choline; 5,10-Methylenetetrahydrofolate; L-Homocysteine; Adenosine; Sarcosine; 10-Formyltetrahydrofolate; dTMP; dUMP; Dihydrofolate; 5-Methyltetrahydrofolate; 5,10-Methenyltetrahydrofolate; Folate; Betaine aldehyde; 5-Formiminotetrahydrofolate; Betaine; N,N-Dimethylglycine; L-Cystathionine; Folinic acid

Modules complete in this genome:
* Glycine cleavage system (M00621)

Related pathways:
* Glycine, serine and threonine metabolism; Cysteine and methionine metabolism; Folate biosynthesis
